A KEGG organism pathway
Organism: Bacillus subtilis subsp. subtilis 168 (Prokaryotes > Bacteria > Bacilli > Bacillus)

Reaction sequence 1
1) UDP => dUDP. dUDP + Thioredoxin disulfide + H2O <=> Thioredoxin + UDP (R02018, EC 1.17.4.1). Catalysed by ribonucleoside-diphosphate reductase alpha chain: nrdE (BSU17380), nrdEB (BSU20060); ribonucleoside-diphosphate reductase beta chain: nrdF (BSU17390), nrdF (BSU20040).
2) dUDP <=> dUTP. ATP + dUDP <=> ADP + dUTP (R02331, EC 2.7.4.6). Catalysed by nucleoside-diphosphate kinase: ndk (BSU22730).
3) dUTP => dUMP. dUTP + H2O <=> dUMP + Diphosphate (R02100, EC 3.6.1.23). Catalysed by dUTP diphosphatase: yncF (BSU17660), yosS (BSU20020).
4) dUMP => dTMP. dUMP + 5,10-Methylenetetrahydrofolate <=> Dihydrofolate + dTMP (R02101, EC 2.1.1.45). Catalysed by thymidylate synthase: thyA (BSU17680), thyA (BSU21820).
5) dTMP => dTDP. ATP + dTMP <=> ADP + dTDP (R02094, EC 2.7.4.9). Catalysed by dTMP kinase: tmk (BSU00280).
6) dTDP <=> dTTP. ATP + dTDP <=> ADP + dTTP (R02093, EC 2.7.4.6). Catalysed by nucleoside-diphosphate kinase: ndk.

Reaction sequence 2
1) UMP <=> UDP. ATP + UMP <=> ADP + UDP (R00158, EC 2.7.4.22). Catalysed by uridylate kinase: pyrH (BSU16510).
2) UDP <=> UTP. ATP + UDP <=> ADP + UTP (R00156, EC 2.7.4.6). Catalysed by nucleoside-diphosphate kinase: ndk.
3) UTP => CTP. ATP + UTP + Ammonia <=> ADP + Orthophosphate + CTP (R00571, EC 6.3.4.2). Catalysed by CTP synthase: pyrG (BSU37150). Alternatively: ATP + UTP + L-Glutamine + H2O <=> ADP + Orthophosphate + CTP + L-Glutamate (R00573, EC 6.3.4.2). Catalysed by CTP synthase: pyrG.
4) CTP <=> CDP. ATP + CDP <=> ADP + CTP (R00570, EC 2.7.4.6). Catalysed by nucleoside-diphosphate kinase: ndk.

Reaction sequence 3
1) ADP => dADP. dADP + Thioredoxin disulfide + H2O <=> Thioredoxin + ADP (R02017, EC 1.17.4.1). Catalysed by ribonucleoside-diphosphate reductase alpha chain: nrdE, nrdEB; ribonucleoside-diphosphate reductase beta chain: nrdF.
2) dADP => dATP. ATP + dADP <=> ADP + dATP (R01137, EC 2.7.4.6). Catalysed by nucleoside-diphosphate kinase: ndk.
3) New starting compound: GDP => dGDP. dGDP + Thioredoxin disulfide + H2O <=> GDP + Thioredoxin (R02019, EC 1.17.4.1). Catalysed by ribonucleoside-diphosphate reductase alpha chain: nrdE, nrdEB; ribonucleoside-diphosphate reductase beta chain: nrdF.
4) dGDP => dGTP. ATP + dGDP <=> ADP + dGTP (R01857, EC 2.7.4.6). Catalysed by nucleoside-diphosphate kinase: ndk.
5) New starting compound: CDP => dCDP. dCDP + Thioredoxin disulfide + H2O <=> Thioredoxin + CDP (R02024, EC 1.17.4.1). Catalysed by ribonucleoside-diphosphate reductase alpha chain: nrdE, nrdEB; ribonucleoside-diphosphate reductase beta chain: nrdF.
6) dCDP <=> dCTP. ATP + dCDP <=> ADP + dCTP (R02326, EC 2.7.4.6). Catalysed by nucleoside-diphosphate kinase: ndk.
7) New starting compound: UDP => dUDP. Reaction R02018 (nrdE, nrdEB, nrdF), as in step 1 of reaction sequence 1.
8) dUDP <=> dUTP. Reaction R02331 (ndk), as in step 2 of reaction sequence 1.

Reaction sequence 4
1) L-Glutamine => Carbamoyl phosphate. 2 ATP + L-Glutamine + HCO3- + H2O <=> 2 ADP + Orthophosphate + L-Glutamate + Carbamoyl phosphate (R00575, EC 6.3.5.5). Catalysed by carbamoyl-phosphate synthase large subunit: carB (BSU11240), carB (BSU15520); carbamoyl-phosphate synthase small subunit: carA (BSU11230), pyrAA (BSU15510).
2) Carbamoyl phosphate => N-Carbamoyl-L-aspartate. Carbamoyl phosphate + L-Aspartate <=> Orthophosphate + N-Carbamoyl-L-aspartate (R01397, EC 2.1.3.2). Catalysed by aspartate carbamoyltransferase catalytic subunit: pyrB (BSU15490).
3) N-Carbamoyl-L-aspartate <=> (S)-Dihydroorotate. (S)-Dihydroorotate + H2O <=> N-Carbamoyl-L-aspartate (R01993, EC 3.5.2.3). Catalysed by dihydroorotase: pyrC (BSU15500).
4) (S)-Dihydroorotate <=> Orotate. (S)-Dihydroorotate + NAD+ <=> Orotate + H+ + NADH (R01869, EC 1.3.1.14). Catalysed by dihydroorotate dehydrogenase electron transfer subunit: pyrK (BSU15530); dihydroorotate dehydrogenase (NAD+) catalytic subunit: pyrD (BSU15540).
5) Orotate + 5-Phospho-alpha-D-ribose 1-diphosphate <=> Orotidine 5'-phosphate. Orotidine 5'-phosphate + Diphosphate <=> Orotate + 5-Phospho-alpha-D-ribose 1-diphosphate (R01870, EC 2.4.2.10). Catalysed by orotate phosphoribosyltransferase: pyrE (BSU15560).
6) Orotidine 5'-phosphate => UMP. Orotidine 5'-phosphate <=> UMP + CO2 (R00965, EC 4.1.1.23). Catalysed by orotidine-5'-phosphate decarboxylase: pyrF (BSU15550).

Further reactions
Uracil => UMP. UMP + Diphosphate <=> Uracil + 5-Phospho-alpha-D-ribose 1-diphosphate (R00966, EC 2.4.2.9). Catalysed by uracil phosphoribosyltransferase: upp (BSU36890); pyrimidine operon attenuation protein / uracil phosphoribosyltransferase: pyrR (BSU15470).
UMP => Uridine. UMP + H2O <=> Uridine + Orthophosphate (R00963, EC 3.1.3.5). Catalysed by 2',3'-cyclic-nucleotide 2'-phosphodiesterase / 3'-nucleotidase / 5'-nucleotidase: yfkN (BSU07840).
Uridine => UMP. ATP + Uridine <=> ADP + UMP (R00964, EC 2.7.1.48). Catalysed by uridine kinase: udk (BSU27330).
Uridine => UMP. UTP + Uridine <=> UDP + UMP (R00967). Catalysed by uridine kinase: udk.
Uridine => UMP. GTP + Uridine <=> GDP + UMP (R00968, EC 2.7.1.48). Catalysed by uridine kinase: udk.
Uridine => UMP. ITP + Uridine <=> IDP + UMP (R00970). Catalysed by uridine kinase: udk.
Uridine <=> Uracil. Uridine + Orthophosphate <=> Uracil + alpha-D-Ribose 1-phosphate (R01876, EC 2.4.2.2). Catalysed by pyrimidine-nucleoside phosphorylase: pdp (BSU39400).
Uridine => UMP. dGTP + Uridine <=> dGDP + UMP (R01880). Catalysed by uridine kinase: udk.
Uridine => UMP. dTTP + Uridine <=> dTDP + UMP (R02097). Catalysed by uridine kinase: udk.
Uridine => UMP. dCTP + Uridine <=> dCDP + UMP (R02327). Catalysed by uridine kinase: udk.
Uridine => UMP. dUTP + Uridine <=> dUDP + UMP (R02332). Catalysed by uridine kinase: udk.
dUMP => dUDP. ATP + dUMP <=> ADP + dUDP (R02098, EC 2.7.4.9). Catalysed by dTMP kinase: tmk.
dUMP => Deoxyuridine. dUMP + H2O <=> Deoxyuridine + Orthophosphate (R02102, EC 3.1.3.5). Catalysed by 2',3'-cyclic-nucleotide 2'-phosphodiesterase / 3'-nucleotidase / 5'-nucleotidase: yfkN.
Deoxyuridine => dUMP. ATP + Deoxyuridine <=> ADP + dUMP (R02099, EC 2.7.1.21). Catalysed by thymidine kinase: tdk (BSU37060).
Deoxyuridine <=> Uracil. Deoxyuridine + Orthophosphate <=> Uracil + 2-Deoxy-D-ribose 1-phosphate (R02484, EC 2.4.2.2). Catalysed by pyrimidine-nucleoside phosphorylase: pdp.
dTMP => Thymidine. dTMP + H2O <=> Thymidine + Orthophosphate (R01569, EC 3.1.3.5). Catalysed by 2',3'-cyclic-nucleotide 2'-phosphodiesterase / 3'-nucleotidase / 5'-nucleotidase: yfkN.
Thymidine => dTMP. ATP + Thymidine <=> ADP + dTMP (R01567, EC 2.7.1.21). Catalysed by thymidine kinase: tdk.
Thymidine <=> Thymine + 2-Deoxy-D-ribose 1-phosphate. Thymidine + Orthophosphate <=> Thymine + 2-Deoxy-D-ribose 1-phosphate (R01570, EC 2.4.2.2). Catalysed by pyrimidine-nucleoside phosphorylase: pdp.
dTTP => dTMP. dTTP + H2O <=> dTMP + Diphosphate (R11323, EC 3.6.1.-). Catalysed by nucleoside triphosphate pyrophosphatase: maf (BSU28050).
UTP => UMP. UTP + H2O <=> UMP + Diphosphate (R00662, EC 3.6.1.-). Catalysed by nucleoside triphosphate pyrophosphatase: maf.
CTP => CMP. CTP + H2O <=> CMP + Diphosphate (R00515, EC 3.6.1.-). Catalysed by nucleoside triphosphate pyrophosphatase: maf.
Cytosine <=> Cytidine. Cytidine + Orthophosphate <=> Cytosine + alpha-D-Ribose 1-phosphate (R02296, EC 2.4.2.2). Catalysed by pyrimidine-nucleoside phosphorylase: pdp.
Cytidine => CMP. ATP + Cytidine <=> ADP + CMP (R00513, EC 2.7.1.48). Catalysed by uridine kinase: udk.
CMP => Cytidine. CMP + H2O <=> Cytidine + Orthophosphate (R00511, EC 3.1.3.5). Catalysed by 2',3'-cyclic-nucleotide 2'-phosphodiesterase / 3'-nucleotidase / 5'-nucleotidase: yfkN.
Cytidine => CMP. UTP + Cytidine <=> UDP + CMP (R00516). Catalysed by uridine kinase: udk.
CMP <=> CDP. ATP + CMP <=> ADP + CDP (R00512, EC 2.7.4.25). Catalysed by CMP/dCMP kinase: cmk (BSU22890).
dCMP => dUMP. dCMP + H2O <=> dUMP + Ammonia (R01663, EC 3.5.4.12). Catalysed by dCMP deaminase: comEB (BSU25580).
dCMP => Deoxycytidine. dCMP + H2O <=> Deoxycytidine + Orthophosphate (R01664, EC 3.1.3.5). Catalysed by 2',3'-cyclic-nucleotide 2'-phosphodiesterase / 3'-nucleotidase / 5'-nucleotidase: yfkN.
Deoxycytidine => dCMP. ATP + Deoxycytidine <=> ADP + dCMP (R01666, EC 2.7.1.74). Catalysed by deoxyadenosine/deoxycytidine kinase: dck (BSU00140).
dCMP <=> dCDP. ATP + dCMP <=> ADP + dCDP (R01665, EC 2.7.4.25). Catalysed by CMP/dCMP kinase: cmk.
2'-Deoxy-5-hydroxymethylcytidine-5'-diphosphate => 2'-Deoxy-5-hydroxymethylcytidine-5'-triphosphate. 2'-Deoxy-5-hydroxymethylcytidine-5'-diphosphate + ATP <=> 2'-Deoxy-5-hydroxymethylcytidine-5'-triphosphate + ADP (R00139, EC 2.7.4.6). Catalysed by nucleoside-diphosphate kinase: ndk.
Deoxycytidine => Deoxyuridine. Deoxycytidine + H2O <=> Deoxyuridine + Ammonia (R02485, EC 3.5.4.5). Catalysed by cytidine deaminase: cdd (BSU25300).
Cytidine => CMP. GTP + Cytidine <=> GDP + CMP (R00517, EC 2.7.1.48). Catalysed by uridine kinase: udk.
Cytidine => CMP. dATP + Cytidine <=> dADP + CMP (R01548). Catalysed by uridine kinase: udk.
Cytidine => Uridine. Cytidine + H2O <=> Uridine + Ammonia (R01878, EC 3.5.4.5). Catalysed by cytidine deaminase: cdd.
Cytidine => CMP. dGTP + Cytidine <=> dGDP + CMP (R02091). Catalysed by uridine kinase: udk.
Cytidine => CMP. dCTP + Cytidine <=> dCDP + CMP (R02371). Catalysed by uridine kinase: udk.
Cytidine => CMP. dUTP + Cytidine <=> dUDP + CMP (R02372). Catalysed by uridine kinase: udk.
2',3'-Cyclic UMP => 3'-UMP. 2',3'-Cyclic UMP + H2O <=> 3'-UMP (R03538, EC 3.1.4.16). Catalysed by 2',3'-cyclic-nucleotide 2'-phosphodiesterase / 3'-nucleotidase / 5'-nucleotidase: yfkN; 2',3'-cyclic-nucleotide 2'-phosphodiesterase: ymdB (BSU16970).
3'-UMP => Uridine. 3'-UMP + H2O <=> Uridine + Orthophosphate (R01877, EC 3.1.3.6). Catalysed by 2',3'-cyclic-nucleotide 2'-phosphodiesterase / 3'-nucleotidase / 5'-nucleotidase: yfkN.
2',3'-Cyclic CMP => 3'-CMP. 2',3'-Cyclic CMP + H2O <=> 3'-CMP (R03929, EC 3.1.4.16). Catalysed by 2',3'-cyclic-nucleotide 2'-phosphodiesterase / 3'-nucleotidase / 5'-nucleotidase: yfkN; 2',3'-cyclic-nucleotide 2'-phosphodiesterase: ymdB.
3'-CMP => Cytidine. 3'-CMP + H2O <=> Cytidine + Orthophosphate (R02370, EC 3.1.3.6). Catalysed by 2',3'-cyclic-nucleotide 2'-phosphodiesterase / 3'-nucleotidase / 5'-nucleotidase: yfkN.

Compounds on the reference map, across all species
UDP; DNA; RNA; CMP; CTP; L-Glutamine; UTP; Urea; beta-Alanine; UMP; Uracil; CDP; 5-Phospho-alpha-D-ribose 1-diphosphate; Carbamoyl phosphate; Thymine; Thymidine; 3-Oxopropanoate; dCMP; Orotate; Uridine; (S)-Dihydroorotate; dTDP; dTMP; dUMP; Cytosine; Malonate; 5,6-Dihydrouracil; N-Carbamoyl-L-aspartate; dCTP; dTTP; dUTP; Cytidine; Deoxyuridine; 2-Deoxy-D-ribose 1-phosphate; dCDP; Barbiturate; Deoxycytidine; 3',5'-Cyclic CMP; 3-Hydroxypropanoate; Orotidine 5'-phosphate; Pseudouridine 5'-phosphate; (R)-3-Amino-2-methylpropanoate; dUDP; 3'-UMP; Carbamate; Pseudouridine; Methylmalonate; 2',3'-Cyclic CMP; 2',3'-Cyclic UMP; 5-Methylcytosine; 3-Ureidopropionate; 5-Hydroxymethyldeoxycytidylate; 5-Methylbarbiturate; 3'-CMP; P1,P4-Bis(5'-uridyl) tetraphosphate; 2'-Deoxy-5-hydroxymethylcytidine-5'-diphosphate; 2'-Deoxy-5-hydroxymethylcytidine-5'-triphosphate; 3-Oxo-3-ureidopropanoate; (Z)-3-Ureidoacrylate peracid; (Z)-3-Peroxyaminoacrylate; Aminoacrylate; Ureidoacrylate; 3-Oxo-3-ureidoisobutyrate; (R)-5,6-Dihydrothymine; (R)-3-Ureidoisobutyrate; 3',5'-Cyclic UMP

The pathway described above: Pyrimidine metabolism - Bacillus subtilis subsp. subtilis 168
KEGG pathway bsu00240
Class: Metabolism > Nucleotide metabolism

Modules complete in this genome
Pyrimidine ribonucleotide biosynthesis, UMP => UDP/UTP,CDP/CTP (M00052)
Deoxyribonucleotide biosynthesis, ADP/GDP/CDP/UDP => dATP/dGTP/dCTP/dUTP (M00053)
Pyrimidine deoxyribonucleotide biosynthesis, UDP => dTTP (M00938)

Related pathways
Pentose phosphate pathway; Arginine biosynthesis; Alanine, aspartate and glutamate metabolism; Valine, leucine and isoleucine degradation; beta-Alanine metabolism
